EMBL GEMs Arenimonas donghaensis DSM 18148 HO3 R19: Nucleotide Salvage Pathway
Organism: Arenimonas donghaensis DSM 18148 HO3 R19
83 reactions and 53 genes.
The model file names no subsystems; reactions are grouped by the subsystem or pathway that their identifiers have in BiGG, VMH, KEGG or MetaCyc, so a group may be only a fragment of its pathway.

1. Adenylate kinase, EC 2.7.4.3
   AMP + ATP <-> 2 ADP  (cytosol)
   Genes: WP_034221296.1

2. Adentylate kinase (GTP), EC 2.7.4.4
   AMP + GTP <-> ADP + GDP  (cytosol)
   Genes: WP_034221296.1

3. Adenylate cyclase, EC 4.6.1.1
   ATP -> CAMP + Diphosphate  (cytosol)
   Genes: WP_051924216.1 or WP_051924453.1

4. 3',5'-cyclic-nucleotide phosphodiesterase, EC 3.1.4.53
   CAMP + H2O -> AMP + H+  (cytosol)
   Genes: WP_034224144.1

5. AMP nucleosidase, EC 3.2.2.4
   AMP + H2O -> Adenine + Alpha-D-Ribose 5-phosphate  (cytosol)
   Genes: WP_034222455.1

6. Adenine deaminase, EC 3.5.4.2
   Adenine + H+ + H2O -> Hypoxanthine + Ammonium  (cytosol)

7. Hypoxanthine phosphoribosyltransferase (Hypoxanthine), EC 2.4.2.8
   Hypoxanthine + 5-Phospho-alpha-D-ribose 1-diphosphate -> IMP + Diphosphate  (cytosol)
   Genes: WP_034219762.1

8. 5'-nucleotidase (IMP), EC 3.1.3.5
   H2O + IMP -> Inosine + Phosphate  (cytosol)
   Genes: WP_034223257.1

9. Inosine hydrolase, EC 3.2.2.8
   H2O + Inosine -> Hypoxanthine + D-Ribose  (cytosol)
   Genes: WP_034225387.1

10. Purine-nucleoside phosphorylase (Deoxyinosine), EC 2.4.2.4
   Deoxyinosine + Phosphate <-> 2-Deoxy-D-ribose 1-phosphate + Hypoxanthine  (cytosol)

11. Deoxyuridine phosphorylase, EC 2.4.2.4
   Deoxyuridine + Phosphate <-> 2-Deoxy-D-ribose 1-phosphate + Uracil  (cytosol)

12. Uracil phosphoribosyltransferase, EC 2.4.2.9
   5-Phospho-alpha-D-ribose 1-diphosphate + Uracil -> Diphosphate + UMP  (cytosol)
   Genes: WP_034224763.1

13. 5'-nucleotidase (UMP), EC 3.1.3.5
   H2O + UMP -> Phosphate + Uridine  (cytosol)
   Genes: WP_034223257.1 or WP_034223702.1

14. Uridine kinase  ATPUridine, EC 2.7.1.48
   ATP + Uridine -> ADP + H+ + UMP  (cytosol)
   Genes: WP_051924405.1

15. UMP kinase, EC 2.7.4.4
   ATP + UMP <-> ADP + UDP  (cytosol)
   Genes: WP_034220350.1 or WP_034225737.1

16. Uridine kinase (GTP:Uridine), EC 2.7.1.48
   GTP + Uridine -> GDP + H+ + UMP  (cytosol)
   Genes: WP_051924405.1

17. Purine-nucleoside phosphorylase (Adenosine), EC 2.4.2.1
   Adenosine + Phosphate <-> Adenine + Alpha-D-Ribose 1-phosphate  (cytosol)

18. Purine-nucleoside phosphorylase (Guanosine), EC 2.4.2.15
   Guanosine + Phosphate <-> Guanine + Alpha-D-Ribose 1-phosphate  (cytosol)

19. Guanine phosphoribosyltransferase, EC 2.4.2.8
   Guanine + 5-Phospho-alpha-D-ribose 1-diphosphate -> GMP + Diphosphate  (cytosol)
   Genes: WP_034219762.1

20. Guanylate kinase (GMP:ATP), EC 2.7.4.8
   ATP + GMP <-> ADP + GDP  (cytosol)
   Genes: WP_034225395.1

21. 5'-nucleotidase (GMP), EC 3.1.3.5
   GMP + H2O -> Guanosine + Phosphate  (cytosol)
   Genes: WP_034223257.1

22. Ap4A synthetase, EC 2.7.7
   2 ATP + H+ -> P1,P4-Bis(5'-adenosyl) tetraphosphate + Diphosphate  (cytosol)
   Genes: WP_034220423.1

23. Ap4A hydrolase, EC 3.6.1.41
   P1,P4-Bis(5'-adenosyl) tetraphosphate + H2O -> 2 ADP + 2 H+  (cytosol)
   Genes: WP_034221673.1

24. ATP amine hydrolysis (spontaneous), EC 3.5.4.18
   ATP + H+ + H2O -> ITP + Ammonium  (cytosol)
   Genes: none (spontaneous)

25. Adentylate kinase (ITP)
   AMP + ITP <-> ADP + IDP  (cytosol)
   Genes: WP_034221296.1

26. Nucleoside-triphosphatase (ITP), EC 3.6.1.5
   H2O + ITP -> H+ + IDP + Phosphate  (cytosol)
   Genes: WP_034222471.1

27. Nucleoside triphosphate pyrophosphorylase (itp), EC 3.6.1.8
   H2O + ITP -> H+ + IMP + Diphosphate  (cytosol)
   Genes: WP_034225400.1

28. Cytosine deaminase, EC 3.5.4.1
   Cytosine + H+ + H2O -> Ammonium + Uracil  (cytosol)
   Genes: WP_034220182.1

29. Cytidylate kinase (CMP), EC 2.7.4.25
   ATP + CMP <-> ADP + CDP  (cytosol)
   Genes: WP_034220350.1

30. Nucleoside-diphosphate kinase (ATP:CDP), EC 2.7.4.6
   ATP + CDP <-> ADP + CTP  (cytosol)
   Genes: WP_034220326.1

31. Nucleoside-triphosphatase (CTP), EC 3.6.1.5
   CTP + H2O -> CDP + H+ + Phosphate  (cytosol)
   Genes: WP_034222471.1

32. Ribonucleoside-diphosphate reductase (CDP), EC 1.17.4.1
   CDP + Reduced thioredoxin -> DCDP + H2O + Oxidized thioredoxin  (cytosol)
   Genes: WP_034223689.1 or WP_034224613.1 or WP_034225656.1 or (WP_034224723.1 and WP_034224726.1)

33. Cytidylate kinase (dCMP), EC 2.7.4.25
   ATP + DCMP <-> ADP + DCDP  (cytosol)
   Genes: WP_034220350.1

34. Nucleoside-diphosphate kinase (ATP:dCDP), EC 2.7.4.6
   ATP + DCDP <-> ADP + DCTP  (cytosol)
   Genes: WP_034220326.1

35. DCTP deaminase, EC 3.5.4.13
   DCTP + H+ + H2O -> DUTP + Ammonium  (cytosol)
   Genes: WP_034220897.1

36. DUTP diphosphatase, EC 3.6.1.23
   DUTP + H2O -> DUMP + H+ + Diphosphate  (cytosol)
   Genes: WP_034224916.1

37. 5'-nucleotidase (dUMP), EC 3.1.3.89
   DUMP + H2O -> Deoxyuridine + Phosphate  (cytosol)
   Genes: WP_034223257.1 or WP_034223702.1

38. Deoxyuridine kinase (ATP:Deoxyuridine), EC 2.7.1.21
   ATP + Deoxyuridine -> ADP + DUMP + H+  (cytosol)
   Genes: WP_034224300.1

39. Thymidylate synthase, EC 2.1.1.45
   DUMP + 5,10-Methylenetetrahydrofolate -> 7,8-Dihydrofolate + DTMP  (cytosol)
   Genes: WP_034221678.1 or WP_034223161.1

40. DTMP kinase, EC 2.7.4.9
   ATP + DTMP <-> ADP + DTDP  (cytosol)
   Genes: WP_034221130.1

41. Nucleoside-diphosphate kinase (ATP:dTDP), EC 2.7.4.6
   ATP + DTDP <-> ADP + DTTP  (cytosol)
   Genes: WP_034220326.1

42. Nucleoside triphosphate pyrophosphorylase (dttp), EC 3.6.1.19
   DTTP + H2O -> DTMP + H+ + Diphosphate  (cytosol)
   Genes: WP_034221709.1

43. 5'-nucleotidase (dTMP), EC 3.1.3.89
   DTMP + H2O -> Phosphate + Thymidine  (cytosol)
   Genes: WP_034223257.1 or WP_034223702.1

44. Thymidine kinase (ATP:thymidine), EC 2.7.1.21
   ATP + Thymidine -> ADP + DTMP + H+  (cytosol)
   Genes: WP_034224300.1

45. Uridylate kinase (dUMP), EC 2.7.4.9
   ATP + DUMP <-> ADP + DUDP  (cytosol)
   Genes: WP_034225737.1

46. Nucleoside-diphosphate kinase (ATP:dUDP), EC 2.7.4.6
   ATP + DUDP <-> ADP + DUTP  (cytosol)
   Genes: WP_034220326.1

47. Nucleoside triphosphate pyrophosphorylase (dctp), EC 3.6.1.65
   DCTP + H2O -> DCMP + H+ + Diphosphate  (cytosol)
   Genes: WP_034221709.1 or WP_034225104.1

48. 5'-nucleotidase (dCMP), EC 3.1.3.89
   DCMP + H2O -> Deoxycytidine + Phosphate  (cytosol)
   Genes: WP_034223257.1

49. Deoxycytidine deaminase, EC 3.5.4.5
   Deoxycytidine + H+ + H2O -> Deoxyuridine + Ammonium  (cytosol)

50. Nucleoside triphosphate pyrophosphorylase (ctp), EC 3.6.1.8
   CTP + H2O -> CMP + H+ + Diphosphate  (cytosol)
   Genes: WP_034221709.1 or WP_034225104.1

51. Diguanylate cyclase
   2 GTP -> 2 Diphosphate + Cyclic diguanosine monophosphate  (cytosol)
   Genes: WP_034219775.1 or WP_034220785.1 or WP_034221914.1 or WP_034222965.1 or WP_034225116.1 or WP_051924343.1 or WP_051924402.1 or WP_051924503.1 or WP_051924567.1 or WP_051924602.1 or WP_084695797.1 or WP_084695811.1 or WP_084695831.1 or WP_084695979.1 or WP_084696003.1 or WP_084696005.1 or WP_084696009.1

52. GTP amine hydrolysis (spontaneous)
   GTP + H+ + H2O -> Ammonium + XTP  (cytosol)
   Genes: none (spontaneous)

53. Nucleoside triphosphate pyrophosphorylase (xtp), EC 3.6.1.66
   H2O + XTP -> H+ + Diphosphate + Xanthosine 5'-phosphate  (cytosol)
   Genes: WP_034225400.1

54. 5'-nucleotidase (XMP), EC 3.1.3.5
   H2O + Xanthosine 5'-phosphate -> Phosphate + Xanthosine  (cytosol)
   Genes: WP_034223257.1

55. Xanthosine hydrolase, EC 3.2.2.1
   H2O + Xanthosine -> D-Ribose + Xanthine  (cytosol)
   Genes: WP_034225387.1

56. Guanylate cyclase, EC 4.6.1.2
   GTP -> 3',5'-Cyclic GMP + Diphosphate  (cytosol)
   Genes: WP_051924453.1

57. 3',5'-cyclic-nucleotide phosphodiesterase, EC 3.1.4.35
   3',5'-Cyclic GMP + H2O -> GMP + H+  (cytosol)
   Genes: WP_034224144.1

58. Linear diguanylate phosphodiesterase
   H2O + 5-Phosphoguanylyl(3->5)guanosine -> 2 GMP + H+  (cytosol)

59. Nucleoside-diphosphate kinase (ATP:GDP), EC 2.7.4.6
   ATP + GDP <-> ADP + GTP  (cytosol)
   Genes: WP_034220326.1

60. Nucleoside-diphosphate kinase (ATP:UDP), EC 2.7.4.6
   ATP + UDP <-> ADP + UTP  (cytosol)
   Genes: WP_034220326.1

61. Nucleoside triphosphate pyrophosphorylase (utp), EC 3.6.1.8
   H2O + UTP -> H+ + Diphosphate + UMP  (cytosol)
   Genes: WP_034221709.1

62. Nicotinate-nucleotide adenylyltransferase, EC 2.7.7.18
   ATP + H+ + Nicotinate D-ribonucleotide <-> Deamino-NAD+ + Diphosphate  (cytosol)
   Genes: WP_034225675.1

63. 5'-nucleotidase (CMP), EC 3.1.3.91
   CMP + H2O -> Cytidine + Phosphate  (cytosol)
   Genes: WP_034223257.1

64. Cytidine kinase (GTP), EC 2.7.1.48
   Cytidine + GTP -> CMP + GDP + H+  (cytosol)
   Genes: WP_051924405.1

65. 5'-nucleotidase (AMP), EC 3.1.3.5
   AMP + H2O -> Adenosine + Phosphate  (cytosol)
   Genes: WP_034223257.1

66. Adenosine kinase, EC 2.7.1.74
   Adenosine + ATP -> ADP + AMP + H+  (cytosol)
   Genes: WP_034221296.1 or WP_034223745.1

67. Nucleoside-triphosphatase (GTP), EC 3.6.5.6
   GTP + H2O -> GDP + H+ + Phosphate  (cytosol)
   Genes: WP_034222471.1

68. Nucleoside triphosphate pyrophosphorylase (gtp), EC 3.6.1.8
   GTP + H2O -> GMP + H+ + Diphosphate  (cytosol)
   Genes: WP_034221709.1 or WP_034225104.1

69. Nucleoside triphosphate pyrophosphorylase (atp), EC 3.6.1.8
   ATP + H2O -> AMP + H+ + Diphosphate  (cytosol)
   Genes: WP_034221709.1

70. Ribonucleoside-diphosphate reductase (ADP), EC 1.17.4.1
   ADP + Reduced thioredoxin -> DADP + H2O + Oxidized thioredoxin  (cytosol)
   Genes: WP_034223689.1 or WP_034224613.1 or WP_034225656.1 or (WP_034224723.1 and WP_034224726.1)

71. Deoxyadenylate kinase, EC 2.7.4.3
   ATP + DAMP <-> ADP + DADP  (cytosol)
   Genes: WP_034221296.1 or WP_034223594.1

72. Nucleoside-diphosphate kinase (ATP:dADP), EC 2.7.4.6
   ATP + DADP <-> ADP + DATP  (cytosol)
   Genes: WP_034220326.1

73. DATP amine hydrolysis (spontaneous)
   DATP + H+ + H2O -> DITP + Ammonium  (cytosol)
   Genes: none (spontaneous)

74. Nucleoside triphosphate pyrophosphorylase (ditp), EC 3.6.1.66
   DITP + H2O -> DIMP + H+ + Diphosphate  (cytosol)
   Genes: WP_034225400.1

75. 5'-nucleotidase (dIMP)
   DIMP + H2O -> Deoxyinosine + Phosphate  (cytosol)
   Genes: WP_034223257.1

76. Nucleoside triphosphate pyrophosphorylase (datp), EC 3.6.1.19
   DATP + H2O -> DAMP + H+ + Diphosphate  (cytosol)
   Genes: WP_034221709.1

77. 5'-nucleotidase (dAMP), EC 3.1.3.89
   DAMP + H2O -> Deoxyadenosine + Phosphate  (cytosol)
   Genes: WP_034223257.1

78. Ribonucleoside-diphosphate reductase (GDP), EC 1.17.4.1
   GDP + Reduced thioredoxin -> DGDP + H2O + Oxidized thioredoxin  (cytosol)
   Genes: WP_034223689.1 or WP_034224613.1 or WP_034225656.1 or (WP_034224723.1 and WP_034224726.1)

79. Deoxyguanylate kinase (dGMP:ATP), EC 2.7.4.8
   ATP + DGMP <-> ADP + DGDP  (cytosol)
   Genes: WP_034225395.1

80. Nucleoside-diphosphate kinase (ATP:dGDP), EC 2.7.4.6
   ATP + DGDP <-> ADP + DGTP  (cytosol)
   Genes: WP_034220326.1

81. Nucleoside triphosphate pyrophosphorylase (dgtp), EC 3.6.1.19
   DGTP + H2O -> DGMP + H+ + Diphosphate  (cytosol)
   Genes: WP_034221709.1 or WP_034225104.1

82. 5'-nucleotidase (dGMP), EC 3.1.3.89
   DGMP + H2O -> Deoxyguanosine + Phosphate  (cytosol)
   Genes: WP_034223257.1

83. Ribonucleoside-diphosphate reductase (UDP), EC 1.17.4.1
   Reduced thioredoxin + UDP -> DUDP + H2O + Oxidized thioredoxin  (cytosol)
   Genes: WP_034223689.1 or WP_034224613.1 or WP_034225656.1 or (WP_034224723.1 and WP_034224726.1)